One subsystem of YL32 (AGStecher/OMM12-Resource), a genome-scale metabolic model of Enterocloster clostridioformis: 7 reactions and 2 genes.

- 2-Oxoglutarate + L-Aspartate <-> L-Glutamate + Oxaloacetate in the cytosol. L-Aspartate:2-oxoglutarate aminotransferase (EC 2.6.1.1), encoded by QQR03154_1 or QQR03431_1. KEGG R00355; MetaNetX MNXR96079.
- 2-Oxoglutarate + L-Phenylalanine <-> L-Glutamate + Phenylpyruvate in the cytosol. L-Phenylalanine:2-oxoglutarate aminotransferase (EC 2.6.1.1, 2.6.1.57, 2.6.1.27), encoded by QQR03154_1 or QQR03431_1. MetaNetX MNXR102631.
- 2-Oxoglutarate + L-Tyrosine <-> L-Glutamate + p-hydroxyphenylpyruvate in the cytosol. L-Tyrosine:2-oxoglutarate aminotransferase (EC 2.6.1.1), encoded by QQR03154_1 or QQR03431_1. KEGG R00734; MetaNetX MNXR105000.
- 2-Oxoglutarate + L-Cysteine <-> L-Glutamate + Mercaptopyruvate in the cytosol. L-Cysteine:2-oxoglutarate aminotransferase (EC 2.6.1.1), encoded by QQR03154_1 or QQR03431_1. KEGG R00895, R00896; MetaNetX MNXR96990.
- 2-Oxoglutarate + L-Cysteate <-> L-Glutamate + 3-Sulfopyruvate in the cytosol. L-Cysteate:2-oxoglutarate aminotransferase (EC 2.6.1.1), encoded by QQR03154_1 or QQR03431_1. KEGG R02433; MetaNetX MNXR95161.
- 2-Oxoglutarate + 3-Sulfinoalanine <-> L-Glutamate + 3-Sulfinopyruvate in the cytosol. 3-Sulfino-L-alanine:2-oxoglutarate aminotransferase (EC 2.6.1.1), encoded by QQR03154_1 or QQR03431_1. KEGG R02619; MetaNetX MNXR107620.
- 2-Oxoglutarate + (2S,4R)-2-amino-4-hydroxypentanedioate <-> L-Glutamate + (2R)-2-hydroxy-4-oxopentanedioate in the cytosol. L-erythro-4-Hydroxyglutamate:2-oxoglutarate aminotransferase (EC 2.6.1.1), encoded by QQR03154_1 or QQR03431_1.

Subsystem: L-aspartate biosynthesis